Organism: Clostridium cadaveris. Proteins placed by automatic annotation (unreviewed entries).

Member: glucose-1-phosphate adenylyltransferase (EC 2.7.7.27). Genes: glgC (SAMN04487885_11327, A0A1I2M546)
  alpha-D-glucose 1-phosphate + ATP + H(+) = ADP-alpha-D-glucose + diphosphate [RHEA:12120]
Member: starch synthase (EC 2.4.1.21). Genes: glgA (SAMN04487885_11324, A0A1I2MBH4)
  [(1->4)-alpha-D-glucosyl](n) + ADP-alpha-D-glucose = [(1->4)-alpha-D-glucosyl](n+1) + ADP + H(+) [RHEA:18189]
Other members. Genes: glgB (SAMN04487885_11323, A0A1I2M6N4)

Pathway: glycogen biosynthesis (glycan biosynthesis) in Clostridium cadaveris.
